A KEGG organism pathway
Organism: Paenibacillus yonginensis (Prokaryotes > Bacteria > Bacilli > Paenibacillus)
Genes are placed on KEGG's reference pathway by orthology. The organism may not use every step.

Interactions and regulation (reference wiring, genes placed by orthology)
  Key: -> activation, -| inhibition, => induced expression, =| repressed expression, --- binding, -+- dissociation, ..> indirect effect, -/- lost interaction, ... state change.
  Orthophosphate is linked to AWM70_03495 [phoR]/AWM70_17745 [phoR] (relation type not given)
  AWM70_03495 [phoR]/AWM70_17745 [phoR] -> AWM70_03500 [phoB1]/AWM70_16055 [phoB1]/AWM70_17695 [phoB1] (phosphorylation)
  AWM70_03500 [phoB1]/AWM70_16055 [phoB1]/AWM70_17695 [phoB1] => AWM70_06730 [ALP]
  Nitrate/Nitrite is linked to AWM70_05645 [narQ] (relation type not given)
  AWM70_17005 [cssR] => AWM70_02920 [degP]/AWM70_16925 [degP]
  AWM70_17215 [degS] -> AWM70_17210 [degU] (phosphorylation)
  Potassium cation -> AWM70_12020 [kdpD]/AWM70_12045 [kdpD]
  AWM70_12020 [kdpD]/AWM70_12045 [kdpD] -> AWM70_12040 [kdpE] (phosphorylation)
  AWM70_12040 [kdpE] => AWM70_12035 [kdpA]; AWM70_12030 [kdpB]; AWM70_12025 [kdpC]
  Bacitracin/Ramoplanin A2/Vancomycin is linked to AWM70_02910 [liaS]/AWM70_14950 [liaS] (relation type not given)
  AWM70_02910 [liaS]/AWM70_14950 [liaS] -> AWM70_02915 [liaR]/AWM70_14945 [liaR] (phosphorylation)
  AWM70_02915 [liaR]/AWM70_14945 [liaR] => AWM70_02910 [liaS]/AWM70_14950 [liaS]; AWM70_02915 [liaR]/AWM70_14945 [liaR]
  AWM70_19965 [desK] -> AWM70_19960 [desR] (phosphorylation)
  Oxygen is linked to AWM70_09995 [resE] (relation type not given)
  AWM70_09995 [resE] -> AWM70_10000 [resD]/AWM70_11035 [resD] (phosphorylation)
  AWM70_10000 [resD]/AWM70_11035 [resD] => AWM70_14425 [COX15]
  AWM70_19370 [vicK] -> AWM70_19365 [vicR] (phosphorylation)
  Bacitracin is linked to AWM70_01750 [bceS] (relation type not given)
  AWM70_01750 [bceS] -> AWM70_01745 [bceR] (phosphorylation)
  AWM70_01745 [bceR] => AWM70_01755 [bceA]; AWM70_01760 [bceB]
  AWM70_03585 [saeS] -> AWM70_03580 [saeR] (phosphorylation)
  the complex of AWM70_05070 [cheA]/AWM70_06690 [cheA] + AWM70_00970 [mcp] group (AWM70_00970 [mcp], AWM70_01260 [mcp], AWM70_02385 [mcp], AWM70_02545 [mcp], AWM70_03505 [mcp], AWM70_03790 [mcp], AWM70_03800 [mcp], AWM70_04490 [mcp], AWM70_05755 [mcp], AWM70_12370 [mcp], AWM70_13080 [mcp], AWM70_19825 [mcp], AWM70_19955 [mcp], AWM70_20540 [mcp], AWM70_20895 [mcp]) + AWM70_05075 [cheW] -> AWM70_05020 [cheY]; AWM70_05065 [cheB] (phosphorylation)
  AWM70_05065 [cheB] -| AWM70_00970 [mcp] group (demethylation)
  AWM70_09835 [cheR]/AWM70_15550 [cheR] -> AWM70_00970 [mcp] group (methylation)
  AWM70_01270 [kinB]/AWM70_11075 [kinB]/AWM70_19815 [kinB] -> AWM70_18470 [spo0F] (phosphorylation)
  AWM70_00425 [kinA] -> AWM70_18470 [spo0F] (phosphorylation)
  AWM70_18575 [kinE] -> AWM70_18470 [spo0F]; AWM70_10180 [spo0A] (phosphorylation)
  L-Glutamine is linked to AWM70_01895 [glnK] (relation type not given)
  AWM70_01895 [glnK] -> AWM70_01900 [glnL] (phosphorylation)
  AWM70_01900 [glnL] => AWM70_06145 [glsA]
  AWM70_00320 [yesM] group (AWM70_00320 [yesM], AWM70_00540 [yesM], AWM70_00645 [yesM], AWM70_01350 [yesM], AWM70_04185 [yesM], AWM70_04460 [yesM], AWM70_05750 [yesM], AWM70_05880 [yesM], AWM70_06830 [yesM], AWM70_07880 [yesM], AWM70_08820 [yesM], AWM70_08950 [yesM], AWM70_09120 [yesM], AWM70_09365 [yesM], AWM70_09435 [yesM], AWM70_10400 [yesM], AWM70_11060 [yesM], AWM70_11915 [yesM], AWM70_12460 [yesM], AWM70_14055 [yesM], AWM70_14380 [yesM], AWM70_14840 [yesM], AWM70_14915 [yesM], AWM70_15755 [yesM], AWM70_19945 [yesM], AWM70_20000 [yesM], AWM70_20785 [yesM], AWM70_22155 [yesM]) -> AWM70_00315 [yesN] group (AWM70_00315 [yesN], AWM70_00545 [yesN], AWM70_00640 [yesN], AWM70_01345 [yesN], AWM70_04190 [yesN], AWM70_04235 [yesN], AWM70_04455 [yesN], AWM70_05885 [yesN], AWM70_06825 [yesN], AWM70_08945 [yesN], AWM70_09115 [yesN], AWM70_09360 [yesN], AWM70_09440 [yesN], AWM70_10395 [yesN], AWM70_11055 [yesN], AWM70_12455 [yesN], AWM70_14050 [yesN], AWM70_14375 [yesN], AWM70_14845 [yesN], AWM70_14910 [yesN], AWM70_15760 [yesN], AWM70_19950 [yesN], AWM70_20005 [yesN], AWM70_20790 [yesN], AWM70_21095 [yesN], AWM70_22160 [yesN]) (phosphorylation)
  AWM70_17185 [flgM] -| AWM70_05095 [fliA]

Genes
  AWM70_03495: PAS domain-containing sensor histidine kinase [K07636; EC 2.7.13.3]
  AWM70_17745: hypothetical protein [K07636; EC 2.7.13.3]
  AWM70_03500: two-component system response regulator [K07658]
  AWM70_16055: XRE family transcriptional regulator [K07658]
  AWM70_17695: transcriptional regulator [K07658]
  AWM70_06730: alkaline phosphatase [K01077; EC 3.1.3.1]
  AWM70_01620: phosphate-binding protein [K02040]
  AWM70_17005: two-component system response regulator [K07770]
  AWM70_02920: serine protease [K04771; EC 3.4.21.107]
  AWM70_16925: trypsin [K04771; EC 3.4.21.107]
  AWM70_17130: flagellin [K02406]
  AWM70_05095: RNA polymerase subunit sigma [K02405]
  AWM70_16940: flagellar motor protein MotA [K02556]
  AWM70_18560: flagellar motor protein MotA [K02556]
  AWM70_12020: histidine kinase [K07646; EC 2.7.13.3]
  AWM70_12045: histidine kinase [K07646; EC 2.7.13.3]
  AWM70_12040: XRE family transcriptional regulator [K07667]
  AWM70_12035: K+-transporting ATPase subunit A [K01546]
  AWM70_12030: potassium-transporting ATPase subunit B [K01547; EC 7.2.2.6]
  AWM70_12025: potassium-transporting ATPase subunit C [K01548]
  AWM70_09995: histidine kinase [K07651; EC 2.7.13.3]
  AWM70_10000: two-component system response regulator [K07775]
  AWM70_11035: two-component system response regulator [K07775]
  AWM70_14425: cytochrome Caa3 oxidase [K02259; EC 1.17.99.9]
  AWM70_19370: PAS domain-containing sensor histidine kinase [K07652; EC 2.7.13.3]
  AWM70_19365: PhoP family transcriptional regulator [K07668]
  AWM70_02925: two-component system response regulator [K07669]
  AWM70_19075: chromosomal replication initiation protein DnaA [K02313]
  AWM70_03585: signal transduction histidine kinase [K10681; EC 2.7.13.3]
  AWM70_03580: two-component system response regulator [K10682]
  AWM70_01750: histidine kinase [K11629; EC 2.7.13.3]
  AWM70_01745: PhoB family transcriptional regulator [K11630]
  AWM70_01755: bacitracin ABC transporter ATP-binding protein [K11631]
  AWM70_01760: bacitracin ABC transporter permease [K11632]
  AWM70_20405: lysyltransferase [K14205; EC 2.3.2.3]
  AWM70_21630: histidine kinase [K18345; EC 2.7.13.3]
  AWM70_03680: hypothetical protein [K07260; EC 3.4.17.14]
  AWM70_17680: peptidase M15 [K07260; EC 3.4.17.14]
  AWM70_00425: hypothetical protein [K02491; EC 2.7.13.3]
  AWM70_01270: hypothetical protein [K07697; EC 2.7.13.3]
  AWM70_11075: hypothetical protein [K07697; EC 2.7.13.3]
  AWM70_19815: hypothetical protein [K07697; EC 2.7.13.3]
  AWM70_18575: hypothetical protein [K13533; EC 2.7.13.3]
  AWM70_18470: two-component system response regulator [K02490]
  AWM70_10180: sporulation transcription factor Spo0A [K07699]
  AWM70_01685: NAD-dependent malic enzyme [K00027; EC 1.1.1.38]
  AWM70_05645: hypothetical protein [K07674; EC 2.7.13.3]
  AWM70_17155: carbon storage regulator [K03563]
  AWM70_17215: histidine kinase [K07777; EC 2.7.13.3]
  AWM70_17210: two-component system response regulator [K07692]
  AWM70_19965: hypothetical protein [K07778; EC 2.7.13.3]
  AWM70_19960: two-component system response regulator [K07693]
  AWM70_02910: histidine kinase [K11617; EC 2.7.13.3]
  AWM70_14950: histidine kinase [K11617; EC 2.7.13.3]
  AWM70_02915: LuxR family transcriptional regulator [K11618]
  AWM70_14945: LuxR family transcriptional regulator [K11618]
  AWM70_02905: hypothetical protein [K11622]
  AWM70_14955: hypothetical protein [K11622]
  AWM70_02250: hypothetical protein [K02651]
  AWM70_02235: pilus assembly protein [K02283; EC 7.4.2.8]
  AWM70_08565: pilus assembly protein CpaF [K02283; EC 7.4.2.8]
  AWM70_12635: pilus assembly protein CpaF [K02283; EC 7.4.2.8]
  AWM70_02240: pilus assembly protein TadB [K12510]
  AWM70_02245: type II secretion protein F [K12511]
  AWM70_02950: glutamine synthetase [K01915; EC 6.3.1.2]
  AWM70_08670: glutamine synthetase [K01915; EC 6.3.1.2]
  AWM70_09835: chemotaxis protein CheR [K00575; EC 2.1.1.80]
  AWM70_15550: chemotaxis protein CheR [K00575; EC 2.1.1.80]
  AWM70_00970: hypothetical protein [K03406]
  AWM70_01260: hypothetical protein [K03406]
  AWM70_02385: chemotaxis protein [K03406]
  AWM70_02545: hypothetical protein [K03406]
  AWM70_03505: hypothetical protein [K03406]
  AWM70_03790: hypothetical protein [K03406]
  AWM70_03800: hypothetical protein [K03406]
  AWM70_04490: chemotaxis protein [K03406]
  AWM70_05755: hypothetical protein [K03406]
  AWM70_12370: hypothetical protein [K03406]
  AWM70_13080: chemotaxis protein [K03406]
  AWM70_19825: hypothetical protein [K03406]
  AWM70_19955: chemotaxis protein [K03406]
  AWM70_20540: hypothetical protein [K03406]
  AWM70_20895: hypothetical protein [K03406]
  AWM70_05075: chemotaxis protein CheW [K03408]
  AWM70_05070: chemotaxis protein CheA [K03407; EC 2.7.13.3]
  AWM70_06690: hypothetical protein [K03407; EC 2.7.13.3]
  AWM70_05020: two-component system response regulator [K03413]
  AWM70_05065: chemotaxis response regulator protein-glutamate methylesterase [K03412; EC 3.1.1.61, 3.5.1.44]
  AWM70_07140: Crp/Fnr family transcriptional regulator [K10914]
  AWM70_01895: histidine kinase [K07717; EC 2.7.13.3]
  AWM70_01900: histidine kinase [K07719]
  AWM70_06145: glutaminase A [K01425; EC 3.5.1.2]
  AWM70_00320: sensor with HAMP domain protein [K07718; EC 2.7.13.3]
  AWM70_00540: histidine kinase [K07718; EC 2.7.13.3]
  AWM70_00645: sensor with HAMP domain protein [K07718; EC 2.7.13.3]
  AWM70_01350: histidine kinase [K07718; EC 2.7.13.3]
  AWM70_04185: helicase Ski2 [K07718; EC 2.7.13.3]
  AWM70_04460: hypothetical protein [K07718; EC 2.7.13.3]
  AWM70_05750: hypothetical protein [K07718; EC 2.7.13.3]
  AWM70_05880: histidine kinase [K07718; EC 2.7.13.3]
  AWM70_06830: histidine kinase [K07718; EC 2.7.13.3]
  AWM70_07880: histidine kinase [K07718; EC 2.7.13.3]
  AWM70_08820: hypothetical protein [K07718; EC 2.7.13.3]
  AWM70_08950: hypothetical protein [K07718; EC 2.7.13.3]
  AWM70_09120: histidine kinase [K07718; EC 2.7.13.3]
  AWM70_09365: histidine kinase [K07718; EC 2.7.13.3]
  AWM70_09435: histidine kinase [K07718; EC 2.7.13.3]
  AWM70_10400: histidine kinase [K07718; EC 2.7.13.3]
  AWM70_11060: histidine kinase [K07718; EC 2.7.13.3]
  AWM70_11915: histidine kinase [K07718; EC 2.7.13.3]
  AWM70_12460: histidine kinase [K07718; EC 2.7.13.3]
  AWM70_14055: hypothetical protein [K07718; EC 2.7.13.3]
  AWM70_14380: histidine kinase [K07718; EC 2.7.13.3]
  AWM70_14840: histidine kinase [K07718; EC 2.7.13.3]
  AWM70_14915: histidine kinase [K07718; EC 2.7.13.3]
  AWM70_15755: hypothetical protein [K07718; EC 2.7.13.3]
  AWM70_19945: hypothetical protein [K07718; EC 2.7.13.3]
  AWM70_20000: histidine kinase [K07718; EC 2.7.13.3]
  AWM70_20785: histidine kinase [K07718; EC 2.7.13.3]
  AWM70_22155: histidine kinase [K07718; EC 2.7.13.3]
  AWM70_00315: hypothetical protein [K07720]
  AWM70_00545: hypothetical protein [K07720]
  AWM70_00640: hypothetical protein [K07720]
  AWM70_01345: AraC family transcriptional regulator [K07720]
  AWM70_04190: AraC family transcriptional regulator [K07720]
  AWM70_04235: two-component system response regulator [K07720]
  AWM70_04455: hypothetical protein [K07720]
  AWM70_05885: two-component system response regulator [K07720]
  AWM70_06825: two-component system response regulator [K07720]
  AWM70_08945: hypothetical protein [K07720]
  AWM70_09115: hypothetical protein [K07720]
  AWM70_09360: AraC family transcriptional regulator [K07720]
  AWM70_09440: two-component system response regulator [K07720]
  AWM70_10395: hypothetical protein [K07720]
  AWM70_11055: two-component system response regulator [K07720]
  AWM70_12455: two-component system response regulator [K07720]
  AWM70_14050: hypothetical protein [K07720]
  AWM70_14375: AraC family transcriptional regulator [K07720]
  AWM70_14845: AraC family transcriptional regulator [K07720]
  AWM70_14910: AraC family transcriptional regulator [K07720]
  AWM70_15760: hypothetical protein [K07720]
  AWM70_19950: hypothetical protein [K07720]
  AWM70_20005: hypothetical protein [K07720]
  AWM70_20790: two-component system response regulator [K07720]
  AWM70_21095: hypothetical protein [K07720]
  AWM70_22160: AraC family transcriptional regulator [K07720]
  AWM70_20590: cytochrome D ubiquinol oxidase subunit I [K00425; EC 7.1.1.7]
  AWM70_20595: cytochrome d ubiquinol oxidase subunit 2 [K00426; EC 7.1.1.7]
  AWM70_21620: phosphotyrosine protein phosphatase [K25307; EC 3.1.3.48]
  AWM70_14025: UDP-N-acetyl glucosamine 2-epimerase [K01791; EC 5.1.3.14]
  AWM70_17455: UDP-N-acetyl glucosamine 2-epimerase [K01791; EC 5.1.3.14]
  AWM70_17185: flagellar biosynthesis anti-sigma factor FlgM [K02398]

Name of this pathway: Two-component system - Paenibacillus yonginensis
KEGG pathway pyg02020
Class: Environmental Information Processing > Signal transduction

Two-component signal transduction systems enable bacteria to sense, respond, and adapt to changes in their environment or in their intracellular state. Each two-component system consists of a sensor protein-histidine kinase (HK) and a response regulator (RR). In the prototypical two-component pathway, the sensor HK phosphorylates its own conserved His residue in response to a signal(s) in the environment. Subsequently, the phosphoryl group of HK is transferred onto a specific Asp residue on the RR. The activated RR can then effect changes in cellular physiology, often by regulating gene expression. Two-component pathways thus often enable cells to sense and respond to stimuli by inducing changes in transcription.
